16S rRNA modification in Segatella copri DSM 18205

Genome GCF_020735445.1 (Bacteroidota); 10 of 16 orthologous groups present.

- RsmA, 16S rRNA A1518 and A1519 N6-dimethyltransferase RsmA/KsgA/DIM1 (COG0030; EC 2.1.1.182): LK433_RS06065 (WP_006847158.1, 270 aa)
- RsmB, 16S rRNA C967 or C1407 C5-methylase, RsmB/RsmF family (COG0144; EC 2.1.1.176): LK433_RS12880 (WP_006847781.1, 474 aa)
- RsmD, 16S rRNA G966 N2-methylase RsmD (COG0742; EC 2.1.1.171): LK433_RS05700 (WP_262909271.1, 189 aa)
- RsmE, 16S rRNA U1498 N3-methylase RsmE (COG1385; EC 2.1.1.193): LK433_RS11530 (WP_006847002.1, 251 aa)
- RsmG, 16S rRNA G527 N7-methylase RsmG (COG0357; EC 2.1.1.170): LK433_RS10070 (WP_040552760.1, 208 aa)
- RmsH, 16S rRNA C1402 N4-methylase RsmH (COG0275; EC 2.1.1.199): LK433_RS01200 (WP_006847631.1, 304 aa)
- RsmI, 16S rRNA C1402 (ribose-2'-O) methylase RsmI (COG0313; EC 2.1.1.198): LK433_RS13525 (WP_006847859.1, 254 aa)
- RimM, 16S rRNA maturation factor RimM (COG0806): LK433_RS03435 (WP_006847968.1, 173 aa)
- RsuA, 16S rRNA U516 or 23S rRNA U2605 pseudouridylate synthase RsuA (COG1187; EC 5.4.99.19): LK433_RS05175 (WP_040553403.1, 477 aa)
- YbeY, 16S rRNA maturation RNase YbeY (COG0319): LK433_RS02015 (WP_006848933.1, 144 aa)
Not found in this genome: RsmC (COG2813), IMP4 (COG2136), Nop10 (COG2260), Tsr3 (COG2042), GAR1 (COG3277), RlmE (COG0293)
